A KEGG organism pathway
Organism: Shewanella inventionis (Prokaryotes > Bacteria > other Gammaproteobacteria > Shewanella)
The steps and any description are KEGG's general ones. This genome's genes are matched to them by orthology.

Reaction sequence 1
1. Pimeloyl-[acyl-carrier protein] => 8-Amino-7-oxononanoate. Pimeloyl-[acyl-carrier protein] + L-Alanine <=> 8-Amino-7-oxononanoate + Acyl-carrier protein + CO2 (R10124, EC 2.3.1.47). Catalysed by 8-amino-7-oxononanoate synthase: K8B83_15420.
2. New starting compound: Pimeloyl-CoA => 8-Amino-7-oxononanoate. Pimeloyl-CoA + L-Alanine <=> 8-Amino-7-oxononanoate + CoA + CO2 (R03210, EC 2.3.1.47). Catalysed by 8-amino-7-oxononanoate synthase: K8B83_15420.
3. 8-Amino-7-oxononanoate => 7,8-Diaminononanoate. S-Adenosyl-L-methionine + 8-Amino-7-oxononanoate <=> S-Adenosyl-4-methylthio-2-oxobutanoate + 7,8-Diaminononanoate (R03231, EC 2.6.1.62). Catalysed by adenosylmethionine---8-amino-7-oxononanoate aminotransferase: bioA (K8B83_15430).
4. 7,8-Diaminononanoate => Dethiobiotin. ATP + 7,8-Diaminononanoate + CO2 <=> ADP + Orthophosphate + Dethiobiotin (R03182, EC 6.3.3.3). Catalysed by dethiobiotin synthetase: bioD (K8B83_15410).
5. Dethiobiotin => Biotin. Dethiobiotin + Sulfur donor + 2 S-Adenosyl-L-methionine + 2 e- + 2 H+ <=> Biotin + 2 L-Methionine + 2 5'-Deoxyadenosine (R01078, EC 2.8.1.6). Catalysed by biotin synthase: bioB (K8B83_15425).

Reaction sequence 2 (genes listed for only part of it)
1. Malonyl-[acyl-carrier protein] => Malonyl-[acp] methyl ester. S-Adenosyl-L-methionine + Malonyl-[acyl-carrier protein] <=> S-Adenosyl-L-homocysteine + Malonyl-[acp] methyl ester (R09543, EC 2.1.1.197). Catalysed by malonyl-CoA O-methyltransferase: K8B83_15415.
2. Malonyl-[acp] methyl ester => 3-Ketoglutaryl-[acp] methyl ester. Malonyl-[acp] methyl ester + Malonyl-[acyl-carrier protein] <=> 3-Ketoglutaryl-[acp] methyl ester + CO2 + Acyl-carrier protein (R10115, EC 2.3.1.179, 2.3.1.41). Catalysed by 3-oxoacyl-[acyl-carrier-protein] synthase I: K8B83_00230, fabB (K8B83_10150); 3-oxoacyl-[acyl-carrier-protein] synthase II: K8B83_00245, fabF (K8B83_15300).
3. 3-Ketoglutaryl-[acp] methyl ester => 3-Hydroxyglutaryl-[acp] methyl ester. 3-Ketoglutaryl-[acp] methyl ester + NADPH + H+ <=> 3-Hydroxyglutaryl-[acp] methyl ester + NADP+ (R10116, EC 1.1.1.100). Catalysed by 3-oxoacyl-[acyl-carrier protein] reductase: K8B83_00240, K8B83_09875, fabG (K8B83_15310).
4. 3-Hydroxyglutaryl-[acp] methyl ester => Enoylglutaryl-[acp] methyl ester. 3-Hydroxyglutaryl-[acp] methyl ester <=> Enoylglutaryl-[acp] methyl ester + H2O (R10117, EC 4.2.1.59). Catalysed by 3-hydroxyacyl-[acyl-carrier-protein] dehydratase: fabZ (K8B83_09600).
5. Enoylglutaryl-[acp] methyl ester => Glutaryl-[acp] methyl ester. Reaction R10118. No gene is listed for this step.
6. Glutaryl-[acp] methyl ester => 3-Ketopimeloyl-[acp] methyl ester. Glutaryl-[acp] methyl ester + Malonyl-[acyl-carrier protein] <=> 3-Ketopimeloyl-[acp] methyl ester + CO2 + Acyl-carrier protein (R10119, EC 2.3.1.179, 2.3.1.41). Catalysed by 3-oxoacyl-[acyl-carrier-protein] synthase I: K8B83_00230, fabB; 3-oxoacyl-[acyl-carrier-protein] synthase II: K8B83_00245, fabF.
7. 3-Ketopimeloyl-[acp] methyl ester => 3-Hydroxypimeloyl-[acp] methyl ester. 3-Ketopimeloyl-[acp] methyl ester + NADPH + H+ <=> 3-Hydroxypimeloyl-[acp] methyl ester + NADP+ (R10120, EC 1.1.1.100). Catalysed by 3-oxoacyl-[acyl-carrier protein] reductase: K8B83_00240, K8B83_09875, fabG.
8. 3-Hydroxypimeloyl-[acp] methyl ester => Enoylpimeloyl-[acp] methyl ester. 3-Hydroxypimeloyl-[acp] methyl ester <=> Enoylpimeloyl-[acp] methyl ester + H2O (R10121, EC 4.2.1.59). Catalysed by 3-hydroxyacyl-[acyl-carrier-protein] dehydratase: fabZ.
9. Enoylpimeloyl-[acp] methyl ester => Pimeloyl-[acyl-carrier protein] methyl ester. Reaction R10122. No gene is listed for this step.
10. Pimeloyl-[acyl-carrier protein] methyl ester => Pimeloyl-[acyl-carrier protein]. Pimeloyl-[acyl-carrier protein] methyl ester + H2O <=> Pimeloyl-[acyl-carrier protein] + Methanol (R09725, EC 3.1.1.85). Catalysed by pimeloyl-[acyl-carrier protein] methyl ester esterase: bioH (K8B83_00665).

Further reactions
* 8-Amino-7-(carboxyamino)nonanoate => Dethiobiotin. 8-Amino-7-(carboxyamino)nonanoate + ATP <=> Dethiobiotin + ADP + Orthophosphate (R12934, EC 6.3.3.3). Catalysed by dethiobiotin synthetase: bioD.
* Biotin => Biotinyl-5'-AMP. ATP + Biotin <=> Diphosphate + Biotinyl-5'-AMP (R01074, EC 6.3.4.15). Catalysed by BirA family transcriptional regulator, biotin operon repressor / biotin---[acetyl-CoA-carboxylase] ligase: birA (K8B83_02855).
* Biotinyl-5'-AMP => Holo-[carboxylase]. Biotinyl-5'-AMP + Apo-[carboxylase] <=> AMP + Holo-[carboxylase] (R05145, EC 6.3.4.15). Catalysed by BirA family transcriptional regulator, biotin operon repressor / biotin---[acetyl-CoA-carboxylase] ligase: birA.

Name of this pathway: Biotin metabolism - Shewanella inventionis
KEGG pathway sinv00780
Class: Metabolism > Metabolism of cofactors and vitamins

Modules complete in this genome
* Biotin biosynthesis, pimeloyl-ACP/CoA => biotin (M00123)
